Organism: Rattus norvegicus (translated from human by orthology)
Evidence: text mining, prediction, high-throughput screens or automatic expansion of pathway diagrams; not curated as such by hand

Text-mined or predicted regulation:
Transcription factors without a cited paper, each regulates transcription of [this gene product]: Egr1, Mitf [PAZAR, DoRothEA confidence D]; Ep300 [ENCODE-distal]

Target: A6K8Z8
Identifier: A6K8Z8